Gut microbiome atlas model msp_1148: Transport
Organism: unclassified Bacteroides (metagenomic species pangenome msp_1148)
146 reactions.
The model file names no subsystems; reactions are grouped by the subsystem or pathway that their identifiers have in BiGG, VMH, KEGG or MetaCyc, so a group may be only a fragment of its pathway.

reaction | equation | compartment | EC | gene rule | PMID
t_Cl | Cl- [boundary] ⇌ Cl- [cytosol] | several | - | - | -
t_Sulfate | Sulfate [boundary] ⇌ Sulfate [cytosol] | several | - | - | -
t_Cu2+ | Cu2+ [boundary] ⇌ Cu2+ [cytosol] | several | - | - | -
t_Mg | Mg [boundary] ⇌ Mg [cytosol] | several | - | - | -
t_Ca2+ | Ca2+ [boundary] ⇌ Ca2+ [cytosol] | several | - | - | -
t_NH3 | NH3 [boundary] ⇌ NH3 [cytosol] | several | - | - | -
t_H2O | H2O [boundary] ⇌ H2O [cytosol] | several | - | - | -
t_Biomass | Biomass [boundary] ⇌ Biomass [cytosol] | several | - | - | -
t_Butyrate | Butyrate [boundary] ⇌ Butyrate [cytosol] | several | - | - | -
t_D-Lactate | D-Lactate [boundary] ⇌ D-Lactate [cytosol] | several | - | - | -
t_Formate | Formate [boundary] ⇌ Formate [cytosol] | several | - | - | -
t_H2 | H2 [boundary] ⇌ H2 [cytosol] | several | - | - | -
t_Nitrite | Nitrite [boundary] ⇌ Nitrite [cytosol] | several | - | - | -
t_Phosphate | Phosphate [boundary] ⇌ Phosphate [cytosol] | several | - | - | -
t_Propionate | Propionate [boundary] ⇌ Propionate [cytosol] | several | - | - | -
t_O2 | O2 [boundary] ⇌ O2 [cytosol] | several | - | - | -
t_D-Glucose | D-Glucose [boundary] ⇌ D-Glucose [cytosol] | several | - | - | -
t_CO2 | CO2 [boundary] ⇌ CO2 [cytosol] | several | - | - | -
t_Acetate | Acetate [boundary] ⇌ Acetate [cytosol] | several | - | - | -
t_Succinate | Succinate [boundary] ⇌ Succinate [cytosol] | several | - | - | -
t_H2S | H2S [boundary] ⇌ H2S [cytosol] | several | - | - | -
t_Fe2 | Fe2+ [boundary] ⇌ Fe2+ [cytosol] | several | - | - | -
t_fe3 | fe3 [boundary] ⇌ fe3 [cytosol] | several | - | - | -
t_Acetaldehyde | Acetaldehyde [boundary] ⇌ Acetaldehyde [cytosol] | several | - | - | -
t_Adenosine | Adenosine [boundary] ⇌ Adenosine [cytosol] | several | - | - | -
t_AMP | AMP [boundary] ⇌ AMP [cytosol] | several | - | - | -
t_Amylotriose | Amylotriose [boundary] ⇌ Amylotriose [cytosol] | several | - | - | -
t_BIOT | BIOT [boundary] ⇌ BIOT [cytosol] | several | - | - | -
t_Choline | Choline [boundary] ⇌ Choline [cytosol] | several | - | - | -
t_Cytidine | Cytidine [boundary] ⇌ Cytidine [cytosol] | several | - | - | -
t_Cytosine | Cytosine [boundary] ⇌ Cytosine [cytosol] | several | - | - | -
t_DAlanine | D-Alanine [boundary] ⇌ D-Alanine [cytosol] | several | - | - | -
t_Deoxyadenosine | Deoxyadenosine [boundary] ⇌ Deoxyadenosine [cytosol] | several | - | - | -
t_Deoxyguanosine | Deoxyguanosine [boundary] ⇌ Deoxyguanosine [cytosol] | several | - | - | -
t_Deoxyinosine | Deoxyinosine [boundary] ⇌ Deoxyinosine [cytosol] | several | - | - | -
t_Deoxyuridine | Deoxyuridine [boundary] ⇌ Deoxyuridine [cytosol] | several | - | - | -
t_DRibose | D-Ribose [boundary] ⇌ D-Ribose [cytosol] | several | - | - | -
t_DSerine | D-Serine [boundary] ⇌ D-Serine [cytosol] | several | - | - | -
t_Glycerol | Glycerol [boundary] ⇌ Glycerol [cytosol] | several | - | - | -
t_GSH | GSH [boundary] ⇌ GSH [cytosol] | several | - | - | -
t_Guanine | Guanine [boundary] ⇌ Guanine [cytosol] | several | - | - | -
t_H2S2O3 | H2S2O3 [boundary] ⇌ H2S2O3 [cytosol] | several | - | - | -
t_Heme | Heme [boundary] ⇌ Heme [cytosol] | several | - | - | -
t_Homocysteine | Homocysteine [boundary] ⇌ Homocysteine [cytosol] | several | - | - | -
t_HYXN | HYXN [boundary] ⇌ HYXN [cytosol] | several | - | - | -
t_Inosine | Inosine [boundary] ⇌ Inosine [cytosol] | several | - | - | -
t_LACT | LACT [boundary] ⇌ LACT [cytosol] | several | - | - | -
t_LAlanine | L-Alanine [boundary] ⇌ L-Alanine [cytosol] | several | - | - | -
t_LArabinose | L-Arabinose [boundary] ⇌ L-Arabinose [cytosol] | several | - | - | -
t_LArginine | L-Arginine [boundary] ⇌ L-Arginine [cytosol] | several | - | - | -
t_LAsparagine | L-Asparagine [boundary] ⇌ L-Asparagine [cytosol] | several | - | - | -
t_LAspartate | L-Aspartate [boundary] ⇌ L-Aspartate [cytosol] | several | - | - | -
t_LCysteine | L-Cysteine [boundary] ⇌ L-Cysteine [cytosol] | several | - | - | -
t_LGlutamate | L-Glutamate [boundary] ⇌ L-Glutamate [cytosol] | several | - | - | -
t_LGlutamine | L-Glutamine [boundary] ⇌ L-Glutamine [cytosol] | several | - | - | -
t_LHistidine | L-Histidine [boundary] ⇌ L-Histidine [cytosol] | several | - | - | -
t_LInositol | L-Inositol [boundary] ⇌ L-Inositol [cytosol] | several | - | - | -
t_LIsoleucine | L-Isoleucine [boundary] ⇌ L-Isoleucine [cytosol] | several | - | - | -
t_LLeucine | L-Leucine [boundary] ⇌ L-Leucine [cytosol] | several | - | - | -
t_LLysine | L-Lysine [boundary] ⇌ L-Lysine [cytosol] | several | - | - | -
t_LMethionine | L-Methionine [boundary] ⇌ L-Methionine [cytosol] | several | - | - | -
t_LPhenylalanine | L-Phenylalanine [boundary] ⇌ L-Phenylalanine [cytosol] | several | - | - | -
t_LThreonine | L-Threonine [boundary] ⇌ L-Threonine [cytosol] | several | - | - | -
t_LTryptophan | L-Tryptophan [boundary] ⇌ L-Tryptophan [cytosol] | several | - | - | -
t_LTyrosine | L-Tyrosine [boundary] ⇌ L-Tyrosine [cytosol] | several | - | - | -
t_LValine | L-Valine [boundary] ⇌ L-Valine [cytosol] | several | - | - | -
t_Maltose | Maltose [boundary] ⇌ Maltose [cytosol] | several | - | - | -
t_Niacin | Niacin [boundary] ⇌ Niacin [cytosol] | several | - | - | -
t_PPi | PPi [boundary] ⇌ PPi [cytosol] | several | - | - | -
t_Pyridoxol | Pyridoxol [boundary] ⇌ Pyridoxol [cytosol] | several | - | - | -
t_XAN | XAN [boundary] ⇌ XAN [cytosol] | several | - | - | -
t_5Deoxyadenosine | 5'-Deoxyadenosine [boundary] ⇌ 5'-Deoxyadenosine [cytosol] | several | - | - | -
t_Acetoacetate | Acetoacetate [boundary] ⇌ Acetoacetate [cytosol] | several | - | - | -
t_Calomide | Calomide [boundary] ⇌ Calomide [cytosol] | several | - | - | -
t_Carnosine | Carnosine [boundary] ⇌ Carnosine [cytosol] | several | - | - | -
t_Cbl | Cbl [boundary] ⇌ Cbl [cytosol] | several | - | - | -
t_CysGly | Cys-Gly [boundary] ⇌ Cys-Gly [cytosol] | several | - | - | -
t_Glycine | Glycine [boundary] ⇌ Glycine [cytosol] | several | - | - | -
t_Glycolaldehyde | Glycolaldehyde [boundary] ⇌ Glycolaldehyde [cytosol] | several | - | - | -
t_LProline | L-Proline [boundary] ⇌ L-Proline [cytosol] | several | - | - | -
t_Maltohexaose | Maltohexaose [boundary] ⇌ Maltohexaose [cytosol] | several | - | - | -
t_Methanol | Methanol [boundary] ⇌ Methanol [cytosol] | several | - | - | -
t_NAcetylDglucosamine | N-Acetyl-D-glucosamine [boundary] ⇌ N-Acetyl-D-glucosamine [cytosol] | several | - | - | -
t_PM | PM [boundary] ⇌ PM [cytosol] | several | - | - | -
t_Putrescine | Putrescine [boundary] ⇌ Putrescine [cytosol] | several | - | - | -
t_Pyridoxal | Pyridoxal [boundary] ⇌ Pyridoxal [cytosol] | several | - | - | -
t_Riboflavin | Riboflavin [boundary] ⇌ Riboflavin [cytosol] | several | - | - | -
t_Sorbitol | Sorbitol [boundary] ⇌ Sorbitol [cytosol] | several | - | - | -
t_Spermidine | Spermidine [boundary] ⇌ Spermidine [cytosol] | several | - | - | -
t_Sucrose | Sucrose [boundary] ⇌ Sucrose [cytosol] | several | - | - | -
t_Taurine | Taurine [boundary] ⇌ Taurine [cytosol] | several | - | - | -
t_Thiamin | Thiamin [boundary] ⇌ Thiamin [cytosol] | several | - | - | -
t_Thyminose | Thyminose [boundary] ⇌ Thyminose [cytosol] | several | - | - | -
t_Uracil | Uracil [boundary] ⇌ Uracil [cytosol] | several | - | - | -
t_Uridine | Uridine [boundary] ⇌ Uridine [cytosol] | several | - | - | -
t_Mn2+ | Mn2+ [boundary] ⇌ Mn2+ [cytosol] | several | - | - | -
t_Fumarate | Fumarate [boundary] ⇌ Fumarate [cytosol] | several | - | - | -
t_Adenine | Adenine [boundary] ⇌ Adenine [cytosol] | several | - | - | -
t_Co2+ | Co2+ [boundary] ⇌ Co2+ [cytosol] | several | - | - | -
t_D-Glutamate | D-Glutamate [boundary] ⇌ D-Glutamate [cytosol] | several | - | - | -
t_Chorismate | Chorismate [boundary] ⇌ Chorismate [cytosol] | several | - | - | -
t_Folate | Folate [boundary] ⇌ Folate [cytosol] | several | - | - | -
t_Siroheme | Siroheme [boundary] ⇌ Siroheme [cytosol] | several | - | - | -
t_Selenate | Selenate [boundary] ⇌ Selenate [cytosol] | several | - | - | -
t_Menaquinone 7 | Menaquinone 7 [boundary] ⇌ Menaquinone 7 [cytosol] | several | - | - | -
rxn13727: NADH dehydrogenase (menaquinone-7 & 4 protons) | NADH [cytosol] + 5 H+ [cytosol] + Menaquinone 7 [cytosol] → NAD [cytosol] + mql7 [cytosol] + 4 H+ [extracellularC] | several | 1.6.5.3 | - | -
rxn12665: NADH dehydrogenase (Menaquinone 7 & 2 protons) | NADH [cytosol] + 3 H+ [cytosol] + Menaquinone 7 [cytosol] → NAD [cytosol] + mql7 [cytosol] + 2 H+ [extracellularC] | several | - | - | -
t_2-Demethylmenaquinone 8 | 2-Demethylmenaquinone 8 [boundary] ⇌ 2-Demethylmenaquinone 8 [cytosol] | several | - | - | -
rxn08974: NADH dehydrogenase (demethylmenaquinone-8 & 3 protons) (periplasm) | NADH [cytosol] + 2-Demethylmenaquinone 8 [cytosol] + H+ [extracellularC] → NAD [cytosol] + 2-Demethylmenaquinol 8 [cytosol] | several | 1.6.5.3 | - | -
rxn10124: NADH dehydrogenase (demethylmenaquinone-8 & 2.8 protons) | NADH [cytosol] + 3.8 H+ [cytosol] + 2-Demethylmenaquinone 8 [cytosol] → NAD [cytosol] + 2-Demethylmenaquinol 8 [cytosol] + 2.8 H+ [extracellularC] | several | 1.6.5.3 | - | -
t_Menaquinone 8 | Menaquinone 8 [boundary] ⇌ Menaquinone 8 [cytosol] | several | - | - | -
rxn08973: NADH dehydrogenase (menaquinone-8 & 3 protons) (periplasm) | NADH [cytosol] + 4 H+ [cytosol] + Menaquinone 8 [cytosol] → NAD [cytosol] + Menaquinol 8 [cytosol] + 3 H+ [extracellularC] | several | 1.6.5.3 | - | -
rxn10123: NADH dehydrogenase (menaquinone-8 & 2 protons) | NADH [cytosol] + 3 H+ [cytosol] + Menaquinone 8 [cytosol] → NAD [cytosol] + Menaquinol 8 [cytosol] + 2 H+ [extracellularC] | several | 1.6.5.3 | - | -
t_Ubiquinone-8 | Ubiquinone-8 [boundary] ⇌ Ubiquinone-8 [cytosol] | several | - | - | -
t_2-Oxobutyrate | 2-Oxobutyrate [boundary] ⇌ 2-Oxobutyrate [cytosol] | several | - | - | -
t_ABEE | ABEE [boundary] ⇌ ABEE [cytosol] | several | - | - | -
t_Neu5Ac | Neu5Ac [boundary] ⇌ Neu5Ac [cytosol] | several | - | - | -
t_Glycerol-3-phosphate | Glycerol-3-phosphate [boundary] ⇌ Glycerol-3-phosphate [cytosol] | several | - | - | -
t_H+ | H+ [boundary] ⇌ H+ [cytosol] | several | - | - | -
t_indol | indol [boundary] ⇌ indol [cytosol] | several | - | - | -
t_Nicotinamide ribonucleotide | Nicotinamide ribonucleotide [boundary] ⇌ Nicotinamide ribonucleotide [cytosol] | several | - | - | -
t_PAN | PAN [boundary] ⇌ PAN [cytosol] | several | - | - | -
t_Pyridoxal phosphate | Pyridoxal phosphate [boundary] ⇌ Pyridoxal phosphate [cytosol] | several | - | - | -
t_Zn2+ | Zn2+ [boundary] ⇌ Zn2+ [cytosol] | several | - | - | -
t_1,2-Diacyl-sn-glycerol dioctadecanoyl | 1,2-Diacyl-sn-glycerol dioctadecanoyl [boundary] ⇌ 1,2-Diacyl-sn-glycerol dioctadecanoyl [cytosol] | several | - | - | -
t_meso-2,6-Diaminopimelate | meso-2,6-Diaminopimelate [boundary] ⇌ meso-2,6-Diaminopimelate [cytosol] | several | - | - | -
t_L-Serine | L-Serine [boundary] ⇌ L-Serine [cytosol] | several | - | - | -
t_D-Fructose | D-Fructose [boundary] ⇌ D-Fructose [cytosol] | several | - | - | -
t_D-Mannose | D-Mannose [boundary] ⇌ D-Mannose [cytosol] | several | - | - | -
t_Cholesterol | Cholesterol [boundary] ⇌ Cholesterol [cytosol] | several | - | - | -
t_beta D-Galactose | beta D-Galactose [boundary] ⇌ beta D-Galactose [cytosol] | several | - | - | -
t_L-Fucose | L-Fucose [boundary] ⇌ L-Fucose [cytosol] | several | - | - | -
t_Arabinan | Arabinan [boundary] ⇌ Arabinan [cytosol] | several | - | - | -
t_Starch | Starch [boundary] ⇌ Starch [cytosol] | several | - | - | -
t_octanoate | octanoate [boundary] ⇌ octanoate [cytosol] | several | - | - | -
t_Melibiose | Melibiose [boundary] ⇌ Melibiose [cytosol] | several | - | - | -
t_Amylose | Amylose [boundary] ⇌ Amylose [cytosol] | several | - | - | -
t_Raffinose_Melitose | Melitose [boundary] ⇌ Melitose [cytosol] | several | - | - | -
t_Isovaleric_acid | Isovaleric acid [boundary] ⇌ Isovaleric acid [cytosol] | several | - | - | -
t_H2O2 | H2O2 [boundary] ⇌ H2O2 [cytosol] | several | - | - | -
rxn08972: NADH dehydrogenase (ubiquinone-8 & 3 protons) (periplasm) | NADH [cytosol] + 4 H+ [cytosol] + Ubiquinone-8 [cytosol] → NAD [cytosol] + Ubiquinol-8 [cytosol] + 3 H+ [extracellularC] | several | 1.6.5.3 | - | -
rxn06111: NADH:ubiquinone oxidoreductase | QH2 [cytosol] → Q [cytosol] + 2 H+ [extracellularC] | several | 1.6.5.3, 1.6.99.3 | - | -
rxn13726: NADH dehydrogenase (ubiquinone-8 & 4 protons) | NADH [cytosol] + 5 H+ [cytosol] + Ubiquinone-8 [cytosol] → NAD [cytosol] + Ubiquinol-8 [cytosol] + 4 H+ [extracellularC] | several | 1.6.5.3 | - | -
rxn13729: NADH dehydrogenase (methylmenaquinone-7 & 4 protons) | NADH [cytosol] + 5 H+ [cytosol] + methylmenaquinone 7 [cytosol] → NAD [cytosol] + methymenaquinol 7 [cytosol] + 4 H+ [extracellularC] | several | 1.6.5.3 | - | -
rxn10122: NADH dehydrogenase (ubiquinone-8 & 3.5 protons) | NADH [cytosol] + 4.5 H+ [cytosol] + Ubiquinone-8 [cytosol] → NAD [cytosol] + Ubiquinol-8 [cytosol] + 3.5 H+ [extracellularC] | several | 1.6.5.3 | - | -
t_Sulfite | Sulfite [boundary] ⇌ Sulfite [cytosol] | several | - | - | -